Organism: Setaria italica
Source: MapMan bin assignment (PLAZA 5.0)

Genes assigned to this bin (2):
- Seita.3G147400
- Seita.5G265800

MapMan bin: Chromatin organisation > nucleosome remodeling > ISWI chromatin remodeling complexes > ISWI-CRA complex > component RINGLET/RLT
Identifier: 12.4.2.3.1
Parent bin: Chromatin organisation > nucleosome remodeling > ISWI chromatin remodeling complexes > ISWI-CRA complex
